# NCOR1
Organism: Homo sapiens

Predicted complexes listed under this subunit:
NCOR1, GPS2, ANKRD11, NCOR2 [hu.MAP]
HDAC3, NCOR1, GPS2, ANKRD11 [hu.MAP]
NCOR1, GPS2, TBL1Y, TBL1XR1 [hu.MAP3]
TBL1X, NCOR1, GPS2, ANKRD11, TBL1XR1 [hu.MAP]
HDAC3, NCOR1, GPS2, ANKRD11, TBL1XR1 [hu.MAP2]
NCOR1, ATXN1, RBPJ, SPEN, NCOR2 [CFinder, Compleat]
HDAC3, TBL1X, NCOR1, GPS2, ANKRD11, TBL1Y, NCOR2 [hu.MAP3]
HDAC3, TBL1X, NCOR1, GPS2, ANKRD11, TBL1XR1, NCOR2 [hu.MAP]
HDAC3, TBL1X, NCOR1, GPS2, ANKRD11, TBL1Y, TBL1XR1 [hu.MAP3]
HDAC3, TBL1X, NCOR1, GPS2, ANKRD11, TBL1Y, TBL1XR1, NCOR2 [hu.MAP2]
TBL1X, NCOR1, GPS2, ANKRD11, WDR87, TBL1XR1, SETD5, NCOR2 [hu.MAP3]
HDAC3, TBL1X, NCOR1, GPS2, ANKRD11, WDR87, TBL1Y, TBL1XR1, SETD5 [hu.MAP3]
HDAC3, TBL1X, NCOR1, GPS2, ANKRD11, WDR87, TBL1Y, TBL1XR1, NCOR2 [hu.MAP3]
TBL1X, NCOR1, GPS2, ANKRD11, WDR87, TBL1Y, TBL1XR1, SETD5, NCOR2 [hu.MAP3]
HDAC3, TBL1X, PPFIA3, NCOR1, GPS2, ANKRD11, TBL1Y, TBL1XR1, NCOR2 [hu.MAP2]
HDAC3, TBL1X, NCOR1, GPS2, ANKRD11, WDR87, TBL1Y, TBL1XR1, SETD5, NCOR2 [hu.MAP3]
TBL1X, NCOR1, GPS2, ANKRD12, ANKRD11, WDR87, TBL1Y, TBL1XR1, SETD5, CCL26, NCOR2 [hu.MAP3]